# Porphyrin metabolism - Secundilactobacillus paracollinoides
KEGG pathway lpd00860
Organism: Secundilactobacillus paracollinoides (Prokaryotes > Bacteria > Bacilli > Secundilactobacillus)
The steps and any description are KEGG's general ones. This genome's genes are matched to them by orthology.
Class: Metabolism > Metabolism of cofactors and vitamins

Cobalamin biosynthesis, anaerobic, uroporphyrinogen III => sirohydrochlorin => cobyrinate a,c-diamide (module M00924, complete in this genome)
1. Uroporphyrinogen III => Precorrin 2. 2 S-Adenosyl-L-methionine + Uroporphyrinogen III <=> 2 S-Adenosyl-L-homocysteine + Precorrin 2 (R03194, EC 2.1.1.107). Catalysed by uroporphyrinogen III methyltransferase / synthase: AYR62_10320.
2. Precorrin 2 => Sirohydrochlorin. Precorrin 2 + NAD+ <=> Sirohydrochlorin + NADH + H+ (R03947, EC 1.3.1.76). Catalysed by precorrin-2 dehydrogenase: AYR62_10300.
3. Sirohydrochlorin => Cobalt-sirohydrochlorin. Sirohydrochlorin + Cobalt ion <=> Cobalt-sirohydrochlorin + 2 H+ (R05807, EC 4.99.1.3). Catalysed by sirohydrochlorin cobaltochelatase: AYR62_10315.
4. Cobalt-sirohydrochlorin => Cobalt-factor III. Cobalt-sirohydrochlorin + S-Adenosyl-L-methionine <=> Cobalt-factor III + S-Adenosyl-L-homocysteine (R05808, EC 2.1.1.151). Catalysed by precorrin-2/cobalt-factor-2 C20-methyltransferase: AYR62_10310.
5. Cobalt-factor III => Cobalt-precorrin 4. S-Adenosyl-L-methionine + Cobalt-factor III + Reduced acceptor <=> S-Adenosyl-L-homocysteine + Cobalt-precorrin 4 + Acceptor (R11580, EC 2.1.1.272). Catalysed by precorrin-3B C17-methyltransferase / cobalt-factor III methyltransferase: cbiH (AYR62_10330).
6. Cobalt-precorrin 4 => Cobalt-precorrin 5A. Cobalt-precorrin 4 + S-Adenosyl-L-methionine <=> Cobalt-precorrin 5A + S-Adenosyl-L-homocysteine (R05810, EC 2.1.1.271). Catalysed by precorrin-4/cobalt-precorrin-4 C11-methyltransferase: cbiF (AYR62_10340).
7. Cobalt-precorrin 5A => Cobalt-precorrin 5B. Cobalt-precorrin 5A + H2O <=> Cobalt-precorrin 5B + Acetaldehyde (R07772, EC 3.7.1.12). Catalysed by cobalt-precorrin 5A hydrolase: AYR62_10335.
8. Cobalt-precorrin 5B => Cobalt-precorrin 6. Cobalt-precorrin 5B + S-Adenosyl-L-methionine <=> Cobalt-precorrin 6 + S-Adenosyl-L-homocysteine (R07773, EC 2.1.1.195). Catalysed by cobalt-precorrin-5B (C1)-methyltransferase: AYR62_10355.
9. Cobalt-precorrin 6 => Cobalt-dihydro-precorrin 6. Cobalt-precorrin 6 + NADH + H+ <=> Cobalt-dihydro-precorrin 6 + NAD+ (R05812, EC 1.3.1.106). Catalysed by precorrin-6A/cobalt-precorrin-6A reductase: AYR62_10325.
10. Cobalt-dihydro-precorrin 6 => Cobalt-precorrin 7. Cobalt-dihydro-precorrin 6 + S-Adenosyl-L-methionine <=> Cobalt-precorrin 7 + S-Adenosyl-L-homocysteine + CO2 (R07774, EC 2.1.1.196). Catalysed by cobalt-precorrin-6B (C15)-methyltransferase: AYR62_10345.
11. Cobalt-precorrin 7 => Cobalt-precorrin 8. Cobalt-precorrin 7 + S-Adenosyl-L-methionine <=> Cobalt-precorrin 8 + S-Adenosyl-L-homocysteine (R07775, EC 2.1.1.289). Catalysed by cobalt-precorrin-7 (C5)-methyltransferase: AYR62_10350.
12. Cobalt-precorrin 8 <=> Cobyrinate (R05814, EC 5.4.99.60). Catalysed by precorrin-8X/cobalt-precorrin-8 methylmutase: cbiC (AYR62_10360).
13. Cobyrinate => Cob(II)yrinate a,c diamide. Cobyrinate + 2 L-Glutamine + 2 ATP + 2 H2O <=> Cob(II)yrinate a,c diamide + 2 L-Glutamate + 2 ADP + 2 Orthophosphate (R05815, EC 6.3.5.11). Catalysed by cobyrinic acid a,c-diamide synthase: AYR62_10370.

Cobalamin biosynthesis, cobyrinate a,c-diamide => cobalamin (module M00122, complete in this genome)
1. Cob(II)yrinate a,c diamide => Adenosyl cobyrinate a,c diamide. 2 ATP + 2 Cob(II)yrinate a,c diamide + [Reduced NADPH---hemoprotein reductase] <=> 2 Triphosphate + 2 Adenosyl cobyrinate a,c diamide + [Oxidized NADPH---hemoprotein reductase] (R12184, EC 2.5.1.17). Catalysed by cob(I)alamin adenosyltransferase: AYR62_10385, AYR62_10180, AYR62_02810.
2. Adenosyl cobyrinate a,c diamide => Adenosyl cobyrinate hexaamide. Adenosyl cobyrinate a,c diamide + 4 L-Glutamine + 4 ATP + 4 H2O <=> Adenosyl cobyrinate hexaamide + 4 L-Glutamate + 4 Orthophosphate + 4 ADP (R05225, EC 6.3.5.10). Catalysed by adenosylcobyric acid synthase: AYR62_10305.
3. Adenosyl cobyrinate hexaamide => Adenosyl cobinamide. ATP + Adenosyl cobyrinate hexaamide + (R)-1-Aminopropan-2-ol <=> ADP + Orthophosphate + Adenosyl cobinamide (R07302, EC 6.3.1.10). Catalysed by adenosylcobinamide-phosphate synthase: AYR62_10365.
4. Adenosyl cobinamide => Adenosyl cobinamide phosphate. Adenosyl cobinamide + ATP <=> Adenosyl cobinamide phosphate + ADP (R05221, EC 2.7.1.156). Catalysed by adenosylcobinamide kinase / adenosylcobinamide-phosphate guanylyltransferase: AYR62_10270. Alternatively: Adenosyl cobinamide + GTP <=> Adenosyl cobinamide phosphate + GDP (R06558, EC 2.7.1.156). Catalysed by adenosylcobinamide kinase / adenosylcobinamide-phosphate guanylyltransferase: AYR62_10270.
- Alternative to steps 3-4: Adenosyl cobyrinate hexaamide => Adenosyl cobinamide phosphate. Adenosyl cobyrinate hexaamide + D-1-Aminopropan-2-ol O-phosphate + ATP <=> Adenosyl cobinamide phosphate + ADP + Orthophosphate (R06529, EC 6.3.1.10). Catalysed by adenosylcobinamide-phosphate synthase: AYR62_10365.
5. Adenosyl cobinamide phosphate => Adenosine-GDP-cobinamide. Adenosyl cobinamide phosphate + GTP <=> Adenosine-GDP-cobinamide + Diphosphate (R05222, EC 2.7.7.62). Catalysed by adenosylcobinamide kinase / adenosylcobinamide-phosphate guanylyltransferase: AYR62_10270.
6. New starting compound: Dimethylbenzimidazole => N1-(5-Phospho-alpha-D-ribosyl)-5,6-dimethylbenzimidazole. Nicotinate D-ribonucleotide + Dimethylbenzimidazole <=> Nicotinate + N1-(5-Phospho-alpha-D-ribosyl)-5,6-dimethylbenzimidazole + H+ (R04148, EC 2.4.2.21). Catalysed by nicotinate-nucleotide--dimethylbenzimidazole phosphoribosyltransferase: AYR62_14515.
7. N1-(5-Phospho-alpha-D-ribosyl)-5,6-dimethylbenzimidazole => alpha-Ribazole. N1-(5-Phospho-alpha-D-ribosyl)-5,6-dimethylbenzimidazole + H2O <=> alpha-Ribazole + Orthophosphate (R04594, EC 3.1.3.73). Catalysed by alpha-ribazole phosphatase: AYR62_10260.
8. Adenosine-GDP-cobinamide + alpha-Ribazole => Cobamide coenzyme. Cobamide coenzyme + GMP <=> Adenosine-GDP-cobinamide + alpha-Ribazole (R05223, EC 2.7.8.26). Catalysed by adenosylcobinamide-GDP ribazoletransferase: AYR62_10265.

Siroheme biosynthesis, glutamyl-tRNA => siroheme (module M00846, partly present)
1. L-Glutamyl-tRNA(Glu) => (S)-4-Amino-5-oxopentanoate. L-Glutamyl-tRNA(Glu) + NADPH + H+ <=> (S)-4-Amino-5-oxopentanoate + tRNA(Glu) + NADP+ (R04109, EC 1.2.1.70). Catalysed by glutamyl-tRNA reductase: AYR62_10295.
2. (S)-4-Amino-5-oxopentanoate => 5-Aminolevulinate. 5-Aminolevulinate <=> (S)-4-Amino-5-oxopentanoate (R02272, EC 5.4.3.8). Catalysed by glutamate-1-semialdehyde 2,1-aminomutase: AYR62_10280.
3. 5-Aminolevulinate => Porphobilinogen. 2 5-Aminolevulinate <=> Porphobilinogen + 2 H2O (R00036, EC 4.2.1.24). Catalysed by porphobilinogen synthase: AYR62_10285.
4. Porphobilinogen => Hydroxymethylbilane. 4 Porphobilinogen + H2O <=> Hydroxymethylbilane + 4 Ammonia (R00084, EC 2.5.1.61). Catalysed by hydroxymethylbilane synthase: AYR62_10290.
5. Hydroxymethylbilane => Uroporphyrinogen III. Hydroxymethylbilane <=> Uroporphyrinogen III + H2O (R03165, EC 4.2.1.75). Catalysed by uroporphyrinogen III methyltransferase / synthase: AYR62_10320.
6. Uroporphyrinogen III => Precorrin 2. Reaction R03194 (AYR62_10320), as in step 1 of module M00924.
7. Precorrin 2 => Sirohydrochlorin. Reaction R03947 (AYR62_10300), as in step 2 of module M00924.
8. Sirohydrochlorin => Siroheme. Reaction R02864. No gene is listed for this step.

Cobalamin biosynthesis, aerobic, uroporphyrinogen III => precorrin 2 => cobyrinate a,c-diamide (module M00925, partly present)
1. Uroporphyrinogen III => Precorrin 2. Reaction R03194 (AYR62_10320), as in step 1 of module M00924.
2. Precorrin 2 => Precorrin 3A. S-Adenosyl-L-methionine + Precorrin 2 <=> S-Adenosyl-L-homocysteine + Precorrin 3A + H+ (R03948, EC 2.1.1.130). Catalysed by precorrin-2/cobalt-factor-2 C20-methyltransferase: AYR62_10310.
3. Precorrin 3A => Precorrin 3B. Reaction R05217. No gene is listed for this step.
4. Precorrin 3B => Precorrin 4. S-Adenosyl-L-methionine + Precorrin 3B <=> S-Adenosyl-L-homocysteine + Precorrin 4 (R05180, EC 2.1.1.131). Catalysed by precorrin-3B C17-methyltransferase / cobalt-factor III methyltransferase: cbiH.
5. Precorrin 4 => Precorrin 5. S-Adenosyl-L-methionine + Precorrin 4 <=> S-Adenosyl-L-homocysteine + Precorrin 5 (R05181, EC 2.1.1.133). Catalysed by precorrin-4/cobalt-precorrin-4 C11-methyltransferase: cbiF.
6. Precorrin 5 => Precorrin 6X. Reaction R05219. No gene is listed for this step.
7. Precorrin 6X => Precorrin 6Y. Precorrin 6Y + NADP+ <=> Precorrin 6X + NADPH + H+ (R05150, EC 1.3.1.54). Catalysed by precorrin-6A/cobalt-precorrin-6A reductase: AYR62_10325.
8. Precorrin 6Y => Precorrin 8X. Reaction R05149. No gene is listed for this step.
9. Precorrin 8X <=> Hydrogenobyrinate (R05177, EC 5.4.99.61). Catalysed by precorrin-8X/cobalt-precorrin-8 methylmutase: cbiC.
10. Hydrogenobyrinate => Hydrogenobyrinate a,c diamide. Hydrogenobyrinate + 2 L-Glutamine + 2 ATP + 2 H2O <=> Hydrogenobyrinate a,c diamide + 2 Orthophosphate + 2 L-Glutamate + 2 ADP (R05224, EC 6.3.5.9). Catalysed by cobyrinic acid a,c-diamide synthase: AYR62_10370.
11. Hydrogenobyrinate a,c diamide => Cob(II)yrinate a,c diamide. Reaction R05227. No gene is listed for this step.

Further reactions
- Cob(I)yrinate a,c diamide => Adenosyl cobyrinate a,c diamide. Cob(I)yrinate a,c diamide + ATP <=> Adenosyl cobyrinate a,c diamide + Triphosphate (R05220, EC 2.5.1.17). Catalysed by cob(I)alamin adenosyltransferase: AYR62_10385, AYR62_10180, AYR62_02810.
- Cob(I)alamin => Cobamide coenzyme. ATP + Cob(I)alamin <=> Triphosphate + Cobamide coenzyme (R01492, EC 2.5.1.17). Catalysed by cob(I)alamin adenosyltransferase: AYR62_10385, AYR62_10180, AYR62_02810.
- L-Threonine O-3-phosphate => D-1-Aminopropan-2-ol O-phosphate. L-Threonine O-3-phosphate <=> D-1-Aminopropan-2-ol O-phosphate + CO2 (R06530, EC 4.1.1.81). Catalysed by threonine-phosphate decarboxylase: AYR62_10375.
- Cobinamide => Adenosyl cobinamide. ATP + Cobinamide <=> Triphosphate + Adenosyl cobinamide (R07268, EC 2.5.1.17). Catalysed by cob(I)alamin adenosyltransferase: AYR62_10385, AYR62_10180, AYR62_02810.

Modules complete in this genome
- Cobalamin biosynthesis, cobyrinate a,c-diamide => cobalamin (M00122)
- Cobalamin biosynthesis, anaerobic, uroporphyrinogen III => sirohydrochlorin => cobyrinate a,c-diamide (M00924)
